Organism: Caenorhabditis elegans

Inferred computationally, by protein orthology, from the curated human pathway; names of forms and residue numbers follow that pathway's proteins.

Steps:

Step 1: p-S363,S380,T573 RS6K translocates to the nucleus
Reaction: p-S221,T359.S363,S380,T573,T732-RSK [cytosol] → p-S221,T359,S363,S380,T573,T732-RSK [nucleoplasm]
Where:
  p-S221,T359.S363,S380,T573,T732-RSK = any of Homologues of p-S218,T356,S360,S377,T570,T730-RPS6KA2, p-S221,T459,S363,S380,T573,S732-RPS6KA1 (rskn-1), p-S227,T365,S369,S386,T577,T737-RPS6KA3 (rskn-1), Homologues of p-S232,T368,S372,S389,T581,S742-RPS6KA6
  Homologues of p-S218,T356,S360,S377,T570,T730-RPS6KA2 = any of p-S218,T356,S360,S377,T570,T730-RPS6KA2 (F28C10.3), p-S218,T356,S360,S377,T570,T730-RPS6KA2 (rskn-1)
  p-S218,T356,S360,S377,T570,T730-RPS6KA2 (F28C10.3): with O-phospho-L-serine at 218, O-phospho-L-threonine at 356, O-phospho-L-serine at 360, O-phospho-L-serine at 377, O-phospho-L-threonine at 570, O-phospho-L-threonine at 730
  p-S218,T356,S360,S377,T570,T730-RPS6KA2 (rskn-1): with O-phospho-L-serine at 218, O-phospho-L-threonine at 356, O-phospho-L-serine at 360, O-phospho-L-serine at 377, O-phospho-L-threonine at 570, O-phospho-L-threonine at 730
  p-S221,T459,S363,S380,T573,S732-RPS6KA1 (rskn-1): with O-phospho-L-serine at 221, O-phospho-L-threonine at 359, O-phospho-L-serine at 363, O-phospho-L-serine at 380, O-phospho-L-threonine at 573, O-phospho-L-serine at 732
  p-S227,T365,S369,S386,T577,T737-RPS6KA3 (rskn-1): with O-phospho-L-serine at 227, O-phospho-L-threonine at 365, O-phospho-L-serine at 369, O-phospho-L-serine at 386, O-phospho-L-threonine at 577, O-phospho-L-threonine at 737
  Homologues of p-S232,T368,S372,S389,T581,S742-RPS6KA6 = any of p-S232,T368,S372,S389,T581,S742-RPS6KA6 (F28C10.3), p-S232,T368,S372,S389,T581,S742-RPS6KA6 (rskn-1)
  p-S232,T368,S372,S389,T581,S742-RPS6KA6 (F28C10.3): with O-phospho-L-serine at 232, O-phospho-L-threonine at 368, O-phospho-L-serine at 372, O-phospho-L-serine at 389, O-phospho-L-threonine at 581, O-phospho-L-serine at 742
  p-S232,T368,S372,S389,T581,S742-RPS6KA6 (rskn-1): with O-phospho-L-serine at 232, O-phospho-L-threonine at 368, O-phospho-L-serine at 372, O-phospho-L-serine at 389, O-phospho-L-threonine at 581, O-phospho-L-serine at 742
  p-S221,T359,S363,S380,T573,T732-RSK = any of p-4S,T359,T573-RPS6KA1 (rskn-1), Homologues of p-S218,T356,S360,S377,T570,T730-RPS6KA2, p-S227,T365,S369,S386,T577,T737-RPS6KA3 (rskn-1), Homologues of p-S232,T368,S372,S389,T581,S742-RPS6KA6
  p-4S,T359,T573-RPS6KA1 (rskn-1): with O-phospho-L-serine at 221, O-phospho-L-serine at 363, O-phospho-L-serine at 380, O-phospho-L-serine at 732, O-phospho-L-threonine at 359, O-phospho-L-threonine at 573
PMID: 11585927, 1545823, 9915826, 12134156, 18813292

Genes (2): F28C10.3, rskn-1

Pathway: RSK activation
Reactome R-CEL-444257

Part of: CREB1 phosphorylation through NMDA receptor-mediated activation of RAS signaling

PMID: 15632195, 18813292, 12393804